EMBL GEMs Ilumatobacter coccineus YM16 304: Glycerophospholipid metabolism
Organism: Ilumatobacter coccineus YM16 304
100 reactions and 18 genes.
The model file names no subsystems; reactions are grouped by the subsystem or pathway that their identifiers have in BiGG, VMH, KEGG or MetaCyc, so a group may be only a fragment of its pathway.

reaction | equation | compartment | EC | gene rule | PMID
2AGPEAT120: 2-acyl-glycerophospho-ethanolamine acyltransferase (n-C12:0) | 2-Acyl-sn-glycero-3-phosphoethanolamine (n-C12:0) + ATP + Dodecanoate (n-C12:0) -> AMP + Phosphatidylethanolamine (didodecanoyl, n-C12:0) + Diphosphate | cytosol | - | WP_015441784.1 or WP_083908583.1 | -
2AGPEAT140: 2-acyl-glycerophospho-ethanolamine acyltransferase (n-C14:0) | 2-Acyl-sn-glycero-3-phosphoethanolamine (n-C14:0) + ATP + Tetradecanoate (n-C14:0) -> AMP + Phosphatidylethanolamine (ditetradecanoyl, n-C14:0) + Diphosphate | cytosol | - | WP_015441784.1 or WP_083908583.1 | -
2AGPEAT141: 2-acyl-glycerophospho-ethanolamine acyltransferase (n-C14:1) | 2-Acyl-sn-glycero-3-phosphoethanolamine (n-C14:1) + ATP + Tetradecenoate (n-C14:1) -> AMP + Phosphatidylethanolamine (ditetradec-7-enoyl, n-C14:1) + Diphosphate | cytosol | - | WP_015441784.1 or WP_083908583.1 | -
2AGPEAT161: 2-acyl-glycerophospho-ethanolamine acyltransferase (n-C16:1) | 2-Acyl-sn-glycero-3-phosphoethanolamine (n-C16:1) + ATP + Hexadecenoate (n-C16:1) -> AMP + Phosphatidylethanolamine (dihexadec-9enoyl, n-C16:1) + Diphosphate | cytosol | - | WP_015441784.1 or WP_083908583.1 | -
2AGPEAT181: 2-acyl-glycerophospho-ethanolamine acyltransferase (n-C18:1) | 2-Acyl-sn-glycero-3-phosphoethanolamine (n-C18:1) + ATP + Octadecenoate (n-C18:1) -> AMP + Phosphatidylethanolamine (dioctadec-11-enoyl, n-C18:1) + Diphosphate | cytosol | - | WP_015441784.1 or WP_083908583.1 | -
ACPPAT120: Acyl-(acyl carrier protein):phosphate acyltransferase (C12:0) | Dodecanoyl-ACP (n-C12:0ACP) + H+ + Phosphate -> Acyl carrier protein + Dodecanoly-phosphate (n-C12:0) | cytosol | - | WP_015441426.1 | -
APG3PAT120: Acyl-phosphate:glycerol-3-phosphate acyltransferase (C12:0) | Dodecanoly-phosphate (n-C12:0) + Glycerol 3-phosphate -> 1-dodecanoyl-sn-glycerol 3-phosphate + H+ + Phosphate | cytosol | - | WP_051071484.1 or WP_083908486.1 | -
AGPAT120: 1-tetradecanoyl-sn-glycerol 3-phosphate O-acyltransferase (n-C12:0) | 1-dodecanoyl-sn-glycerol 3-phosphate + Dodecanoyl-ACP (n-C12:0ACP) -> Acyl carrier protein + 1,2-didodecanoyl-sn-glycerol 3-phosphate | cytosol | 2.3.1.51 | WP_015440482.1 | -
DASYN120: CDP-diacylglycerol synthetase (n-C12:0) | CTP + H+ + 1,2-didodecanoyl-sn-glycerol 3-phosphate -> CDP-1,2-didodecanoylglycerol + Diphosphate | cytosol | 2.7.7.41 | - | -
PGSA120: Phosphatidylglycerol synthase (n-C12:0) | CDP-1,2-didodecanoylglycerol + Glycerol 3-phosphate -> CMP + H+ + Phosphatidylglycerophosphate (didodecanoyl, n-C12:0) | cytosol | 2.7.8.5 | WP_015441212.1 | -
PGPP120: Phosphatidylglycerol phosphate phosphatase (n-C14:0) | H2O + Phosphatidylglycerophosphate (didodecanoyl, n-C12:0) -> Phosphatidylglycerol (didodecanoyl, n-C12:0) + Phosphate | cytosol | 3.1.3.27 | - | -
ACPPAT140: Acyl-(acyl carrier protein):phosphate acyltransferase (C14:0) | H+ + Myristoyl-ACP (n-C14:0ACP) + Phosphate -> Acyl carrier protein + Tetradecanoyl-phosphate (n-C14:0) | cytosol | - | WP_015441426.1 | -
APG3PAT140: Acyl-phosphate:glycerol-3-phosphate acyltransferase (C14:0) | Glycerol 3-phosphate + Tetradecanoyl-phosphate (n-C14:0) -> 1-tetradecanoyl-sn-glycerol 3-phosphate + H+ + Phosphate | cytosol | - | WP_051071484.1 or WP_083908486.1 | -
AGPAT140: 1-tetradecanoyl-sn-glycerol 3-phosphate O-acyltransferase (n-C14:0) | 1-tetradecanoyl-sn-glycerol 3-phosphate + Myristoyl-ACP (n-C14:0ACP) -> Acyl carrier protein + 1,2-ditetradecanoyl-sn-glycerol 3-phosphate | cytosol | 2.3.1.51 | WP_015440482.1 | -
DASYN140: CDP-diacylglycerol synthetase (n-C14:0) | CTP + H+ + 1,2-ditetradecanoyl-sn-glycerol 3-phosphate -> CDP-1,2-ditetradecanoylglycerol + Diphosphate | cytosol | 2.7.7.41 | - | -
PGSA140: Phosphatidylglycerol synthase (n-C14:0) | CDP-1,2-ditetradecanoylglycerol + Glycerol 3-phosphate -> CMP + H+ + Phosphatidylglycerophosphate (ditetradecanoyl, n-C14:0) | cytosol | - | WP_015441212.1 | -
PGPP140: Phosphatidylglycerol phosphate phosphatase (n-C14:0) | H2O + Phosphatidylglycerophosphate (ditetradecanoyl, n-C14:0) -> Phosphatidylglycerol (ditetradecanoyl, n-C14:0) + Phosphate | cytosol | - | - | -
ACPPAT141: Acyl-(acyl carrier protein):phosphate acyltransferase (C14:1) | H+ + Phosphate + Cis-tetradec-7-enoyl-[acyl-carrier protein] (n-C14:1) -> Acyl carrier protein + Tetradecanoyl-phosphate (n-C14:1) | cytosol | - | WP_015441426.1 | -
APG3PAT141: Acyl-phosphate:glycerol-3-phosphate acyltransferase (C14:1) | Glycerol 3-phosphate + Tetradecanoyl-phosphate (n-C14:1) -> 1-tetradec-7-enoyl-sn-glycerol 3-phosphate + H+ + Phosphate | cytosol | - | WP_051071484.1 or WP_083908486.1 | -
AGPAT141: 1-tetradec-7-enoyl-sn-glycerol 3-phosphate O-acyltransferase (n-C14:1) | 1-tetradec-7-enoyl-sn-glycerol 3-phosphate + Cis-tetradec-7-enoyl-[acyl-carrier protein] (n-C14:1) -> Acyl carrier protein + 1,2-ditetradec-7-enoyl-sn-glycerol 3-phosphate | cytosol | 2.3.1.51 | WP_015440482.1 | -
DASYN141: CDP-diacylglycerol synthetase (n-C14:1) | CTP + H+ + 1,2-ditetradec-7-enoyl-sn-glycerol 3-phosphate -> CDP-1,2-ditetradec-7-enoylglycerol + Diphosphate | cytosol | 2.7.7.41 | - | -
PGSA141: Phosphatidylglycerol synthase (n-C14:1) | CDP-1,2-ditetradec-7-enoylglycerol + Glycerol 3-phosphate -> CMP + H+ + Phosphatidylglycerophosphate (ditetradec-7-enoyl, n-C14:1) | cytosol | - | WP_015441212.1 | -
PGPP141: Phosphatidylglycerol phosphate phosphatase (n-C14:1) | H2O + Phosphatidylglycerophosphate (ditetradec-7-enoyl, n-C14:1) -> Phosphatidylglycerol (ditetradec-7-enoyl, n-C14:1) + Phosphate | cytosol | - | - | -
ACPPAT160: Acyl-(acyl carrier protein):phosphate acyltransferase (C16:0) | H+ + Palmitoyl-ACP (n-C16:0ACP) + Phosphate -> Acyl carrier protein + Hexadecanoyl-phosphate (n-C16:0) | cytosol | - | WP_015441426.1 | -
APG3PAT160: Acyl-phosphate:glycerol-3-phosphate acyltransferase (C16:0) | Glycerol 3-phosphate + Hexadecanoyl-phosphate (n-C16:0) -> 1-hexadecanoyl-sn-glycerol 3-phosphate + H+ + Phosphate | cytosol | - | WP_051071484.1 or WP_083908486.1 | -
AGPAT160: 1-hexadecanoyl-sn-glycerol 3-phosphate O-acyltransferase (n-C16:0) | 1-hexadecanoyl-sn-glycerol 3-phosphate + Palmitoyl-ACP (n-C16:0ACP) -> Acyl carrier protein + 1,2-dihexadecanoyl-sn-glycerol 3-phosphate | cytosol | 2.3.1.51 | WP_015440482.1 or WP_015441688.1 or WP_015442668.1 or WP_083908599.1 | -
DASYN160: CDP-diacylglycerol synthetase (n-C16:0) | CTP + H+ + 1,2-dihexadecanoyl-sn-glycerol 3-phosphate -> CDP-1,2-dihexadecanoylglycerol + Diphosphate | cytosol | 2.7.7.41 | WP_051071437.1 | -
PGSA160: Phosphatidylglycerol synthase (n-C16:0) | CDP-1,2-dihexadecanoylglycerol + Glycerol 3-phosphate -> CMP + H+ + Phosphatidylglycerophosphate (dihexadecanoyl, n-C16:0) | cytosol | 2.7.8.5 | WP_015441212.1 or WP_015442129.1 | -
PGPP160: Phosphatidylglycerol phosphate phosphatase (n-C16:0) | H2O + Phosphatidylglycerophosphate (dihexadecanoyl, n-C16:0) -> Phosphatidylglycerol (dihexadecanoyl, n-C16:0) + Phosphate | cytosol | 3.1.3.27 | - | -
PSSA160: Phosphatidylserine syntase (n-C16:0) | CDP-1,2-dihexadecanoylglycerol + L-Serine -> CMP + H+ + Phosphatidylserine (dihexadecanoyl, n-C16:0) | cytosol | 2.7.8.8 | - | -
PSD160: Phosphatidylserine decarboxylase (n-C16:0) | H+ + Phosphatidylserine (dihexadecanoyl, n-C16:0) -> CO2 + Phosphatidylethanolamine (dihexadecanoyl, n-C16:0) | cytosol | 4.1.1.65 | - | -
ACPPAT161: Acyl-(acyl carrier protein):phosphate acyltransferase (C16:1) | H+ + Cis-hexadec-9-enoyl-[acyl-carrier protein] (n-C16:1) + Phosphate -> Acyl carrier protein + Hexadecanoyl-phosphate (n-C16:1) | cytosol | - | WP_015441426.1 | -
APG3PAT161: Acyl-phosphate:glycerol-3-phosphate acyltransferase (C16:1) | Glycerol 3-phosphate + Hexadecanoyl-phosphate (n-C16:1) -> 1-hexadec-9-enoyl-sn-glycerol 3-phosphate + H+ + Phosphate | cytosol | - | WP_051071484.1 or WP_083908486.1 | -
AGPAT161: 1-hexadec-7-enoyl-sn-glycerol 3-phosphate O-acyltransferase (n-C16:1) | 1-hexadec-9-enoyl-sn-glycerol 3-phosphate + Cis-hexadec-9-enoyl-[acyl-carrier protein] (n-C16:1) -> Acyl carrier protein + 1,2-dihexadec-9-enoyl-sn-glycerol 3-phosphate | cytosol | 2.3.1.51 | WP_015440482.1 or WP_015442668.1 | -
DASYN161: CDP-diacylglycerol synthetase (n-C16:1) | CTP + H+ + 1,2-dihexadec-9-enoyl-sn-glycerol 3-phosphate -> CDP-1,2-dihexadec-9-enoylglycerol + Diphosphate | cytosol | 2.7.7.41 | WP_051071437.1 | -
PGSA161: Phosphatidylglycerol synthase (n-C16:1) | CDP-1,2-dihexadec-9-enoylglycerol + Glycerol 3-phosphate -> CMP + H+ + Phosphatidylglycerophosphate (dihexadec-9-enoyl, n-C16:1) | cytosol | 2.7.8.5 | WP_015441212.1 | -
PGPP161: Phosphatidylglycerol phosphate phosphatase (n-C16:1) | H2O + Phosphatidylglycerophosphate (dihexadec-9-enoyl, n-C16:1) -> Phosphatidylglycerol (dihexadec-9-enoyl, n-C16:1) + Phosphate | cytosol | 3.1.3.27 | - | -
ACPPAT180: Acyl-(acyl carrier protein):phosphate acyltransferase (C18:0) | H+ + Octadecanoyl-ACP (n-C18:0ACP) + Phosphate -> Acyl carrier protein + Octadecanoyl-phosphate (n-C18:0) | cytosol | - | WP_015441426.1 | -
APG3PAT180: Acyl-phosphate:glycerol-3-phosphate acyltransferase (C18:0) | Glycerol 3-phosphate + Octadecanoyl-phosphate (n-C18:0) -> 1-octadecanoyl-sn-glycerol 3-phosphate + H+ + Phosphate | cytosol | - | WP_051071484.1 or WP_083908486.1 | -
AGPAT180: 1-octadecanoyl-sn-glycerol 3-phosphate O-acyltransferase (n-C18:0) | 1-octadecanoyl-sn-glycerol 3-phosphate + Octadecanoyl-ACP (n-C18:0ACP) -> Acyl carrier protein + 1,2-dioctadecanoyl-sn-glycerol 3-phosphate | cytosol | 2.3.1.51 | WP_015440482.1 or WP_015442668.1 | -
DASYN180: CDP-diacylglycerol synthetase (n-C18:0) | CTP + H+ + 1,2-dioctadecanoyl-sn-glycerol 3-phosphate -> CDP-1,2-dioctadecanoylglycerol + Diphosphate | cytosol | 2.7.7.41 | WP_051071437.1 | -
PGSA180: Phosphatidylglycerol synthase (n-C18:0) | CDP-1,2-dioctadecanoylglycerol + Glycerol 3-phosphate -> CMP + H+ + Phosphatidylglycerophosphate (dioctadecanoyl, n-C18:0) | cytosol | 2.7.8.5 | WP_015441212.1 | -
PGPP180: Phosphatidylglycerol phosphate phosphatase (n-C18:0) | H2O + Phosphatidylglycerophosphate (dioctadecanoyl, n-C18:0) -> Phosphatidylglycerol (dioctadecanoyl, n-C18:0) + Phosphate | cytosol | 3.1.3.27 | - | -
PSSA180: Phosphatidylserine syntase (n-C18:0) | CDP-1,2-dioctadecanoylglycerol + L-Serine -> CMP + H+ + Phosphatidylserine (dioctadecanoyl, n-C18:0) | cytosol | 2.7.8.8 | - | -
PSD180: Phosphatidylserine decarboxylase (n-C18:0) | H+ + Phosphatidylserine (dioctadecanoyl, n-C18:0) -> CO2 + Phosphatidylethanolamine (dioctadecanoyl, n-C18:0) | cytosol | 4.1.1.65 | - | -
ACPPAT181: Acyl-(acyl carrier protein):phosphate acyltransferase (C18:1) | H+ + Cis-octadec-11-enoyl-[acyl-carrier protein] (n-C18:1) + Phosphate -> Acyl carrier protein + Octadecanoyl-phosphate (n-C18:1) | cytosol | - | WP_015441426.1 | -
APG3PAT181: Acyl-phosphate:glycerol-3-phosphate acyltransferase (C18:1) | Glycerol 3-phosphate + Octadecanoyl-phosphate (n-C18:1) -> 1-octadec-11-enoyl-sn-glycerol 3-phosphate + H+ + Phosphate | cytosol | - | WP_051071484.1 or WP_083908486.1 | -
AGPAT181: 1-octadec-7-enoyl-sn-glycerol 3-phosphate O-acyltransferase (n-C18:1) | 1-octadec-11-enoyl-sn-glycerol 3-phosphate + Cis-octadec-11-enoyl-[acyl-carrier protein] (n-C18:1) -> Acyl carrier protein + 1,2-dioctadec-11-enoyl-sn-glycerol 3-phosphate | cytosol | 2.3.1.51 | WP_015440482.1 or WP_015442668.1 | -
DASYN181: CDP-diacylglycerol synthetase (n-C18:1) | CTP + H+ + 1,2-dioctadec-11-enoyl-sn-glycerol 3-phosphate -> CDP-1,2-dioctadec-11-enoylglycerol + Diphosphate | cytosol | 2.7.7.41 | WP_051071437.1 | -
PGSA181: Phosphatidylglycerol synthase (n-C18:1) | CDP-1,2-dioctadec-11-enoylglycerol + Glycerol 3-phosphate -> CMP + H+ + Phosphatidylglycerophosphate (dioctadec-11-enoyl, n-C18:1) | cytosol | 2.7.8.5 | WP_015441212.1 | -
PGPP181: Phosphatidylglycerol phosphate phosphatase (n-C18:1) | H2O + Phosphatidylglycerophosphate (dioctadec-11-enoyl, n-C18:1) -> Phosphatidylglycerol (dioctadec-11-enoyl, n-C18:1) + Phosphate | cytosol | 3.1.3.27 | - | -
GPDDA4: Glycerophosphodiester phosphodiesterase (Glycerophosphoglycerol) | Glycerophosphoglycerol + H2O -> Glycerol + Glycerol 3-phosphate + H+ | cytosol | 3.1.4.46 | WP_083908312.1 | -
G3PD1: Glycerol-3-phosphate dehydrogenase (NAD) | Glycerol 3-phosphate + NAD+ <-> Dihydroxyacetone phosphate + H+ + NADH | cytosol | 1.1.1.94 | WP_015441056.1 or WP_015442364.1 | -
LPLIPAL2E160: Lysophospholipase L2 (2-acylglycerophosphoethanolamine, n-C16:0) | 2-Acyl-sn-glycero-3-phosphoethanolamine (n-C16:0) + H2O -> Sn-Glycero-3-phosphoethanolamine + H+ + Hexadecanoate (n-C16:0) | cytosol | 3.1.1.5 | WP_083908433.1 | -
GPDDA2: Glycerophosphodiester phosphodiesterase (Glycerophosphoethanolamine) | Sn-Glycero-3-phosphoethanolamine + H2O -> Ethanolamine + Glycerol 3-phosphate + H+ | cytosol | 3.1.4.46 | WP_041299807.1 or WP_083908312.1 | -
2AGPEAT160: 2-acyl-glycerophospho-ethanolamine acyltransferase (n-C16:0) | 2-Acyl-sn-glycero-3-phosphoethanolamine (n-C16:0) + ATP + Hexadecanoate (n-C16:0) -> AMP + Phosphatidylethanolamine (dihexadecanoyl, n-C16:0) + Diphosphate | cytosol | 2.3.1.40 | WP_015441784.1 or WP_083908583.1 | -
LPLIPAL2E180: Lysophospholipase L2 (2-acylglycerophosphoethanolamine, n-C18:0) | 2-Acyl-sn-glycero-3-phosphoethanolamine (n-C18:0) + H2O -> Sn-Glycero-3-phosphoethanolamine + H+ + Octadecanoate (n-C18:0) | cytosol | 3.1.1.5 | WP_083908433.1 | -
2AGPEAT180: 2-acyl-glycerophospho-ethanolamine acyltransferase (n-C18:0) | 2-Acyl-sn-glycero-3-phosphoethanolamine (n-C18:0) + ATP + Octadecanoate (n-C18:0) -> AMP + Phosphatidylethanolamine (dioctadecanoyl, n-C18:0) + Diphosphate | cytosol | 2.3.1.40 | WP_015441784.1 or WP_083908583.1 | -
PGPP120pp: Phosphatidylglycerol phosphate phosphatase (periplasm, n-C14:0) | H2O + Phosphatidylglycerophosphate (didodecanoyl, n-C12:0) -> Phosphatidylglycerol (didodecanoyl, n-C12:0) + Phosphate | periplasm | 3.1.3.27 | - | -
CLPNS120pp: Cardiolipin synthase (periplasmic, n-C12:0) | 2 Phosphatidylglycerol (didodecanoyl, n-C12:0) <-> Cardiolipin (tetradodecanoyl, n-C12:0) + Glycerol | periplasm | - | WP_015443324.1 | -
CLPNH120pp: Cardiolipin hydrolase (periplasm, n-C12:0) | Cardiolipin (tetradodecanoyl, n-C12:0) + H2O -> H+ + 1,2-didodecanoyl-sn-glycerol 3-phosphate + Phosphatidylglycerol (didodecanoyl, n-C12:0) | periplasm | - | - | -
PLIPA2A120pp: Phospholipase A2 (phosphatidate, n-C12:0) (periplasm) | H2O + 1,2-didodecanoyl-sn-glycerol 3-phosphate -> 1-dodecanoyl-sn-glycerol 3-phosphate + Dodecanoate (n-C12:0) + H+ | periplasm | 3.1.1.4 | - | -
LPLIPAL1A120pp: Lysophospholipase L1 (2-acylglycerophosphotidate, n-C12:0) (periplasm) | 1-dodecanoyl-sn-glycerol 3-phosphate + H2O -> Dodecanoate (n-C12:0) + Glycerol 3-phosphate + H+ | periplasm | 3.1.1.5 | - | -
CLPNS140pp: Cardiolipin synthase (periplasmic, n-C14:0) | 2 Phosphatidylglycerol (ditetradecanoyl, n-C14:0) <-> Cardiolipin (tetratetradecanoyl, n-C14:0) + Glycerol | periplasm | - | WP_015443324.1 | -
CLPNH140pp: Cardiolipin hydrolase (periplasm, n-C14:0) | Cardiolipin (tetratetradecanoyl, n-C14:0) + H2O -> H+ + 1,2-ditetradecanoyl-sn-glycerol 3-phosphate + Phosphatidylglycerol (ditetradecanoyl, n-C14:0) | periplasm | - | - | -
PLIPA2A140pp: Phospholipase A2 (phosphatidate, n-C14:0) (periplasm) | H2O + 1,2-ditetradecanoyl-sn-glycerol 3-phosphate -> 1-tetradecanoyl-sn-glycerol 3-phosphate + H+ + Tetradecanoate (n-C14:0) | periplasm | 3.1.1.4 | - | -
LPLIPAL1A140pp: Lysophospholipase L1 (2-acylglycerophosphotidate, n-C14:0) (periplasm) | 1-tetradecanoyl-sn-glycerol 3-phosphate + H2O -> Glycerol 3-phosphate + H+ + Tetradecanoate (n-C14:0) | periplasm | 3.1.1.5 | - | -
CLPNS141pp: Cardiolipin synthase (periplasmic, n-C14:1) | 2 Phosphatidylglycerol (ditetradec-7-enoyl, n-C14:1) <-> Cardiolipin (tetratetradec-7-enoyl, n-C14:1) + Glycerol | periplasm | - | WP_015443324.1 | -
CLPNH141pp: Cardiolipin hydrolase (periplasm, n-C14:1) | Cardiolipin (tetratetradec-7-enoyl, n-C14:1) + H2O -> H+ + 1,2-ditetradec-7-enoyl-sn-glycerol 3-phosphate + Phosphatidylglycerol (ditetradec-7-enoyl, n-C14:1) | periplasm | - | - | -
PLIPA2A141pp: Phospholipase A2 (phosphatidate, n-C14:1) (periplasm) | H2O + 1,2-ditetradec-7-enoyl-sn-glycerol 3-phosphate -> 1-tetradec-7-enoyl-sn-glycerol 3-phosphate + H+ + Tetradecenoate (n-C14:1) | periplasm | 3.1.1.4 | - | -
LPLIPAL1A141pp: Lysophospholipase L1 (2-acylglycerophosphotidate, n-C14:1) (periplasm) | 1-tetradec-7-enoyl-sn-glycerol 3-phosphate + H2O -> Glycerol 3-phosphate + H+ + Tetradecenoate (n-C14:1) | periplasm | 3.1.1.5 | - | -
CLPNS160pp: Cardiolipin synthase (periplasmic, n-C16:0) | 2 Phosphatidylglycerol (dihexadecanoyl, n-C16:0) <-> Cardiolipin (tetrahexadecanoyl, n-C16:0) + Glycerol | periplasm | - | WP_015443324.1 | -
CLPNH160pp: Cardiolipin hydrolase (periplasm, n-C16:0) | Cardiolipin (tetrahexadecanoyl, n-C16:0) + H2O -> H+ + 1,2-dihexadecanoyl-sn-glycerol 3-phosphate + Phosphatidylglycerol (dihexadecanoyl, n-C16:0) | periplasm | - | - | -
PLIPA2A160pp: Phospholipase A2 (phosphatidate, n-C16:0) (periplasm) | H2O + 1,2-dihexadecanoyl-sn-glycerol 3-phosphate -> 1-hexadecanoyl-sn-glycerol 3-phosphate + H+ + Hexadecanoate (n-C16:0) | periplasm | 3.1.1.4 | - | -
LPLIPAL1A160pp: Lysophospholipase L1 (2-acylglycerophosphotidate, n-C16:0) (periplasm) | 1-hexadecanoyl-sn-glycerol 3-phosphate + H2O -> Glycerol 3-phosphate + H+ + Hexadecanoate (n-C16:0) | periplasm | 3.1.1.5 | - | -
CLPNS161pp: Cardiolipin synthase (periplasmic, n-C16:1) | 2 Phosphatidylglycerol (dihexadec-9-enoyl, n-C16:1) <-> Cardiolipin (tetrahexadec-9-enoyl, n-C16:1) + Glycerol | periplasm | - | WP_015443324.1 | -
CLPNH161pp: Cardiolipin hydrolase (periplasm, n-C16:1) | Cardiolipin (tetrahexadec-9-enoyl, n-C16:1) + H2O -> H+ + 1,2-dihexadec-9-enoyl-sn-glycerol 3-phosphate + Phosphatidylglycerol (dihexadec-9-enoyl, n-C16:1) | periplasm | - | - | -
PLIPA2A161pp: Phospholipase A2 (phosphatidate, n-C16:1) (periplasm) | H2O + 1,2-dihexadec-9-enoyl-sn-glycerol 3-phosphate -> 1-hexadec-9-enoyl-sn-glycerol 3-phosphate + H+ + Hexadecenoate (n-C16:1) | periplasm | - | - | -
LPLIPAL1A161pp: Lysophospholipase L1 (2-acylglycerophosphotidate, n-C16:1) (periplasm) | 1-hexadec-9-enoyl-sn-glycerol 3-phosphate + H2O -> Glycerol 3-phosphate + H+ + Hexadecenoate (n-C16:1) | periplasm | - | - | -
CLPNS180pp: Cardiolipin synthase (periplasmic, n-C18:0) | 2 Phosphatidylglycerol (dioctadecanoyl, n-C18:0) <-> Cardiolipin (tetraoctadecanoyl, n-C18:0) + Glycerol | periplasm | - | WP_015443324.1 | -
CLPNH180pp: Cardiolipin hydrolase (periplasm, n-C18:0) | Cardiolipin (tetraoctadecanoyl, n-C18:0) + H2O -> H+ + 1,2-dioctadecanoyl-sn-glycerol 3-phosphate + Phosphatidylglycerol (dioctadecanoyl, n-C18:0) | periplasm | - | - | -
PLIPA2A180pp: Phospholipase A2 (phosphatidate, n-C18:0) (periplasm) | H2O + 1,2-dioctadecanoyl-sn-glycerol 3-phosphate -> 1-octadecanoyl-sn-glycerol 3-phosphate + H+ + Octadecanoate (n-C18:0) | periplasm | 3.1.1.4 | - | -
LPLIPAL1A180pp: Lysophospholipase L1 (2-acylglycerophosphotidate, n-C18:0) (periplasm) | 1-octadecanoyl-sn-glycerol 3-phosphate + H2O -> Glycerol 3-phosphate + H+ + Octadecanoate (n-C18:0) | periplasm | 3.1.1.5 | - | -
CLPNS181pp: Cardiolipin synthase (periplasmic, n-C18:1) | 2 Phosphatidylglycerol (dioctadec-11-enoyl, n-C18:1) <-> Cardiolipin (tetraoctadec-11-enoyl, n-C18:1) + Glycerol | periplasm | - | WP_015443324.1 | -
CLPNH181pp: Cardiolipin hydrolase (periplasm, n-C18:1) | Cardiolipin (tetraoctadec-11-enoyl, n-C18:1) + H2O -> H+ + 1,2-dioctadec-11-enoyl-sn-glycerol 3-phosphate + Phosphatidylglycerol (dioctadec-11-enoyl, n-C18:1) | periplasm | - | - | -
PLIPA2A181pp: Phospholipase A2 (phosphatidate, n-C18:1) (periplasm) | H2O + 1,2-dioctadec-11-enoyl-sn-glycerol 3-phosphate -> 1-octadec-11-enoyl-sn-glycerol 3-phosphate + H+ + Octadecenoate (n-C18:1) | periplasm | - | - | -
LPLIPAL1A181pp: Lysophospholipase L1 (2-acylglycerophosphotidate, n-C18:1) (periplasm) | 1-octadec-11-enoyl-sn-glycerol 3-phosphate + H2O -> Glycerol 3-phosphate + H+ + Octadecenoate (n-C18:1) | periplasm | - | - | -
PGPP140pp: Phosphatidylglycerol phosphate phosphatase (periplasm, n-C14:0) | H2O + Phosphatidylglycerophosphate (ditetradecanoyl, n-C14:0) -> Phosphatidylglycerol (ditetradecanoyl, n-C14:0) + Phosphate | periplasm | - | - | -
PGPP141pp: Phosphatidylglycerol phosphate phosphatase (periplasm, n-C14:1) | H2O + Phosphatidylglycerophosphate (ditetradec-7-enoyl, n-C14:1) -> Phosphatidylglycerol (ditetradec-7-enoyl, n-C14:1) + Phosphate | periplasm | - | - | -
PGPP160pp: Phosphatidylglycerol phosphate phosphatase (periplasm, n-C16:0) | H2O + Phosphatidylglycerophosphate (dihexadecanoyl, n-C16:0) -> Phosphatidylglycerol (dihexadecanoyl, n-C16:0) + Phosphate | periplasm | 3.1.3.27 | - | -
PGPP161pp: Phosphatidylglycerol phosphate phosphatase (periplasm, n-C16:1) | H2O + Phosphatidylglycerophosphate (dihexadec-9-enoyl, n-C16:1) -> Phosphatidylglycerol (dihexadec-9-enoyl, n-C16:1) + Phosphate | periplasm | 3.1.3.27 | - | -
PGPP180pp: Phosphatidylglycerol phosphate phosphatase (periplasm, n-C18:0) | H2O + Phosphatidylglycerophosphate (dioctadecanoyl, n-C18:0) -> Phosphatidylglycerol (dioctadecanoyl, n-C18:0) + Phosphate | periplasm | 3.1.3.27 | - | -
PGPP181pp: Phosphatidylglycerol phosphate phosphatase (periplasm, n-C18:1) | H2O + Phosphatidylglycerophosphate (dioctadec-11-enoyl, n-C18:1) -> Phosphatidylglycerol (dioctadec-11-enoyl, n-C18:1) + Phosphate | periplasm | 3.1.3.27 | - | -
PLIPA1E120pp: Phospholipase A1 (phosphatidylethanolamine, n-C12:0) (periplasm) | H2O + Phosphatidylethanolamine (didodecanoyl, n-C12:0) -> 2-Acyl-sn-glycero-3-phosphoethanolamine (n-C12:0) + Dodecanoate (n-C12:0) + H+ | periplasm | - | - | -
PLIPA1E140pp: Phospholipase A1 (phosphatidylethanolamine, n-C14:0) (periplasm) | H2O + Phosphatidylethanolamine (ditetradecanoyl, n-C14:0) -> 2-Acyl-sn-glycero-3-phosphoethanolamine (n-C14:0) + H+ + Tetradecanoate (n-C14:0) | periplasm | - | - | -
PLIPA1E141pp: Phospholipase A1 (phosphatidylethanolamine, n-C14:1) (periplasm) | H2O + Phosphatidylethanolamine (ditetradec-7-enoyl, n-C14:1) -> 2-Acyl-sn-glycero-3-phosphoethanolamine (n-C14:1) + H+ + Tetradecenoate (n-C14:1) | periplasm | - | - | -
PLIPA1E160pp: Phospholipase A1 (phosphatidylethanolamine, n-C16:0) (periplasm) | H2O + Phosphatidylethanolamine (dihexadecanoyl, n-C16:0) -> 2-Acyl-sn-glycero-3-phosphoethanolamine (n-C16:0) + H+ + Hexadecanoate (n-C16:0) | periplasm | 3.1.1.32 | - | -
PLIPA1E161pp: Phospholipase A1 (phosphatidylethanolamine, n-C16:1) (periplasm) | H2O + Phosphatidylethanolamine (dihexadec-9enoyl, n-C16:1) -> 2-Acyl-sn-glycero-3-phosphoethanolamine (n-C16:1) + H+ + Hexadecenoate (n-C16:1) | periplasm | - | - | -
PLIPA1E180pp: Phospholipase A1 (phosphatidylethanolamine, n-C18:0) (periplasm) | H2O + Phosphatidylethanolamine (dioctadecanoyl, n-C18:0) -> 2-Acyl-sn-glycero-3-phosphoethanolamine (n-C18:0) + H+ + Octadecanoate (n-C18:0) | periplasm | 3.1.1.32 | - | -
PLIPA1E181pp: Phospholipase A1 (phosphatidylethanolamine, n-C18:1) (periplasm) | H2O + Phosphatidylethanolamine (dioctadec-11-enoyl, n-C18:1) -> 2-Acyl-sn-glycero-3-phosphoethanolamine (n-C18:1) + H+ + Octadecenoate (n-C18:1) | periplasm | - | - | -